A KEGG organism pathway
Organism: Cuculus canorus (common cuckoo) (Eukaryotes > Animals > Birds > other Neoaves)
Genes are placed on KEGG's reference pathway by orthology. The organism may not use every step.
Only part of this genome's gene assignments is listed here.

[Interactions and regulation (reference wiring, genes placed by orthology)]
  TRH activates TRHR/104065146 [TRHR].
  TRHR/104065146 [TRHR] activates GNA11 group (GNA11, GNB1, GNB3, GNB4, GNB5, GNG2, GNG4, GNG5, GNG7, GNG10, GNG11, GNG12, GNG13, GNGT2, 104058397 [GNAQ], 128850251 [GNAQ], 104058410 [GNA14], 104066478 [GNG3], 128849854 [GNG3]).
  GNA11 group activates PLCB4/PLCB1/PLCB2.
  104060600 [NPPA] activates NPR1.
  NPR1 activates 3',5'-Cyclic GMP.
  3',5'-Cyclic GMP activates PRKG1.
  Urodilatin activates NPR1.
  SST activates SSTR1 group (SSTR1, SSTR2, SSTR3, SSTR4, SSTR5).
  SSTR1 group activates GNAI3 group (GNAI3, GNAI1, GNAI2, GNB1, GNB3, GNB4, GNB5, GNG2, GNG4, GNG5, GNG7, GNG10, GNG11, GNG12, GNG13, GNGT2, 104055938 [GNAO], 104066478 [GNG3], 128849854 [GNG3]).
  GNAI3 group inhibits ADCY1 group (ADCY1, ADCY2, ADCY3, ADCY5, ADCY6, ADCY7, ADCY8, ADCY9).
  ADCY1 group activates 3',5'-Cyclic AMP.
  3',5'-Cyclic AMP activates PRKACB.
  CRH/UCN3 activates CRHR1/CRHR2.
  CRHR1/CRHR2 activates GNA11 group, GNAI3 group and GNAS group (GNAS, GNB1, GNB3, GNB4, GNB5, GNG2, GNG4, GNG5, GNG7, GNG10, GNG11, GNG12, GNG13, GNGT2, 104066478 [GNG3], 128849854 [GNG3]).
  GNAS group activates ADCY1 group.
  GHRHR activates GNAS group.
  NPPC/128850925 [NPPC] activates NPR2/104059653 [NPR2].
  NPR2/104059653 [NPR2] activates 3',5'-Cyclic GMP.
  L-Noradrenaline/L-Adrenaline activates ADRA1A/ADRA1B/ADRA1D, ADRA2A group (ADRA2A, ADRA2B, ADRA2C, 104065591 [ADRA2C]) and ADRB1/ADRB2/ADRB3.
  ADRB1/ADRB2/ADRB3 activates GNAS group and GNAI3 group.
  ADRA2A group activates GNAI3 group.
  ADRA1A/ADRA1B/ADRA1D activates GNA11 group.
  HCRT activates HCRTR2.
  HCRTR2 activates GNA11 group and GNAS group.
  PRLH/104068841 [PRH] activates 104068520 [PRLHR].
  104068520 [PRLHR] activates GNA11 group and GNAI3 group.
  AGT activates AGTR1 and AGTR2.
  AGTR2 activates GNAI3 group.
  GNAI3 group activates NOS1.
  AGTR1 activates GNA11 group.
  Dopamine activates DRD1/DRD5/104067950 [DRD5], DRD2/DRD3/DRD4 and the complex of DRD1 + DRD2.
  DRD2/DRD3/DRD4 activates GNAI3 group.
  DRD1/DRD5/104067950 [DRD5] activates GNAS group.
  DRD1 activates GNA11 group.
  DRD1 binds DRD2.
  PMCH activates 104062029 [MCHR1].
  104062029 [MCHR1] activates GNA11 group and GNAI3 group.
  104064517 [OXT] activates OXTR.
  OXTR activates GNA11 group.
  104064518 [AVP] activates AVPR1A/AVPR1B and 104062394 [AVPR2].
  104062394 [AVPR2] activates GNA11 group.
  AVPR1A/AVPR1B activates GNAS group.
  IGF1/IGF2 activates IGF1R.
  IGF1R activates IRS1/IRS4/IRS2.
  IRS1/IRS4/IRS2 activates PIK3CA group (PIK3CA, PIK3CD, PIK3CB, PIK3R3, PIK3R2, PIK3R1).
  INS activates INSR.
  INSR activates IRS1/IRS4/IRS2.
  GCG activates GCGR/104068181 [GCGR].
  GCGR/104068181 [GCGR] activates GNAS group and GNA11 group.
  TSHB/CGA activates TSHR.
  TSHR activates GNAS group and GNA11 group.
  104064889 [GH] activates GHR.
  GHR activates JAK2.
  JAK2 activates 104054405 [STAT5B].
  beta-Endorphin activates OPRD1 group (OPRD1, OPRK1, OPRM1, OPRL1).
  OPRD1 group activates GNA11 group and GNAI3 group.
  IAPP activates CALCR/RAMP2/RAMP3.
  CALCR/RAMP2/RAMP3 activates GNAS group.
  GHSR activates GNAS group and GNA11 group.
  FSHB/CGA activates FSHR.
  FSHR activates GNAS group.
  3',5'-Cyclic AMP activates RAPGEF3/RAPGEF4.
  CGA activates LHCGR.
  LHCGR activates GNAS group and GNA11 group.
  alpha-Melanotropin/beta-Melanotropin/gamma-Melanotropin activates MC1R group (MC1R, MC2R, MC3R, MC4R).
  MC1R group activates GNAS group, GNAI3 group and GNA11 group.
  Corticotropin activates MC1R group.
  104054493 [GAST] activates CCKBR.
  CCKBR activates GNA11 group and GNA12 group (GNA12, GNA13, GNB1, GNB3, GNB4, GNB5, GNG2, GNG4, GNG5, GNG7, GNG10, GNG11, GNG12, GNG13, GNGT2, 104066478 [GNG3], 128849854 [GNG3]).
  GNA12 group activates RHOA.
  104062270 [GUCA2] activates GUCY2C.
  GUCY2C activates 3',5'-Cyclic GMP.
  CCKAR/CCKBR activates GNA11 group and GNA12 group.
  PRL/128853733 [PRL] activates PRLR.
  PRLR activates JAK2.
  JAK2 activates STAT3/104054405 [STAT5B].
  Triiodothyronine activates THRA/THRB.
  VIP activates 104056966 [VIPR1].
  104056966 [VIPR1] activates GNAS group, GNAI3 group and GNA11 group.
  Glucagon-like peptide 1 activates GLP1R.
  GLP1R activates GNAS group and GNA11 group.
  CALCA activates CALCR.
  CALCR activates GNAS group, GNAI3 group and GNA11 group.
  Triiodothyronine activates ITGAV/ITGB3.
  ITGAV/ITGB3 activates PLCB4/PLCB1/PLCB2 and SRC.
  Thyroxine activates ITGAV/ITGB3.
  Calcitonin gene-related peptide 1/Calcitonin gene-related peptide 2 activates CALCR.
  MLN activates MLNR.
  AMH activates AMHR2.
  AMHR2 activates SMAD1/SMAD5/SMAD9.
  AMHR2 binds ACVR1/BMPR1A/BMPR1B.
  SMAD1/SMAD5/SMAD9 activates SMAD4/128850261 [SMAD4].
  Estradiol-17beta activates ESR1/ESR2 and GPER1.
  GPER1 activates GNAS group.
  ESR1/ESR2 activates SRC.
  SRC activates PIK3CA group.
  PTH activates PTH1R/104054444 [PTH1R].
  PTH1R/104054444 [PTH1R] activates GNA11 group and GNAS group.
  PTHLH activates PTH1R/104054444 [PTH1R].
  ADIPOQ activates ADIPOR2/ADIPOR1.
  ADIPOR2/ADIPOR1 activates APPL1.
  APPL1 activates STK11.
  THPO activates MPL.
  MPL activates JAK2.
  LEPR activates JAK2.

[Genes]
  PIK3CA (104057852): phosphatidylinositol 4,5-bisphosphate 3-kinase catalytic subunit alpha isoform [K00922; EC 2.7.1.153]
  PIK3CD (104060589): phosphatidylinositol 4,5-bisphosphate 3-kinase catalytic subunit delta isoform isoform X1 [K00922; EC 2.7.1.153]
  PIK3CB (104066358): phosphatidylinositol 4,5-bisphosphate 3-kinase catalytic subunit beta isoform [K00922; EC 2.7.1.153]
  DIO1 (104059074): type I iodothyronine deiodinase [K01562; EC 1.21.99.4]
  PIK3R3 (104060172): phosphoinositide-3-kinase regulatory subunit alpha/beta/delta [K02649]
  PIK3R2 (104060960): phosphoinositide-3-kinase regulatory subunit alpha/beta/delta [K02649]
  PIK3R1 (104064011): phosphoinositide-3-kinase regulatory subunit alpha/beta/delta [K02649]
  ADRA1A (104065656): adrenergic receptor alpha-1A [K04135]
  ADRA1B (104062909): adrenergic receptor alpha-1B [K04136]
  ADRA1D (104064512): adrenergic receptor alpha-1D [K04137]
  ADRA2A (104065659): adrenergic receptor alpha-2A [K04138]
  ADRA2B (104066995): alpha-2B adrenergic receptor [K04139]
  ADRA2C (104062564): adrenergic receptor alpha-2C [K04140]
  104065591: adrenergic receptor alpha-2C [K04140]
  ADRB1 (104067814): adrenergic receptor beta-1 [K04141]
  ADRB2 (104065541): adrenergic receptor beta-2 [K04142]
  ADRB3 (128849216): adrenergic receptor beta-3 [K04143]
  DRD1 (104065551): dopamine receptor D1 [K04144]
  DRD2 (104068870): dopamine receptor D2 [K04145]
  DRD3 (104055797): dopamine receptor D3 [K04146]
  DRD4 (104064429): dopamine receptor D4 [K04147]
  AGTR1 (104063418): type-1 angiotensin II receptor [K04166]
  AGTR2 (104063716): angiotensin II receptor type 2 [K04167]
  CCKAR (104063297): cholecystokinin A receptor [K04194]
  CCKBR (104068129): cholecystokinin B receptor [K04195]
  MC1R (104061247): melanocortin 1 receptor [K04199]
  MC2R (104065538): melanocortin 2 receptor [K04200]
  MC3R (104057370): melanocortin 3 receptor [K04201]
  MC4R (104066785): melanocortin 4 receptor [K04202]
  OPRD1 (104057962): delta-type opioid receptor [K04213]
  OPRK1 (104064824): kappa-type opioid receptor [K04214]
  OPRM1 (104067593): mu-type opioid receptor [K04215]
  OPRL1 (104060896): nociceptin receptor [K04216]
  SSTR1 (104061655): somatostatin receptor 1 [K04217]
  SSTR2 (104059452): somatostatin receptor 2 [K04218]
  SSTR3 (104065864): somatostatin receptor 3 [K04219]
  SSTR4 (104059324): somatostatin receptor 4 [K04220]
  SSTR5 (104060417): somatostatin receptor 5 [K04221]
  AVPR1A (104061497): arginine vasopressin receptor 1A [K04226]
  AVPR1B (104061884): arginine vasopressin receptor 1B [K04227]
  104062394: arginine vasopressin receptor 2 [K04228]
  OXTR (104063630): oxytocin receptor [K04229]
  HCRTR2 (104065320): hypocretin (orexin) receptor 2 [K04239]
  GPER1 (104065988): G-protein coupled estrogen receptor 1 [K04246]
  FSHR (104060713): follicle stimulating hormone receptor [K04247]
  LHCGR (104060755): lutropin-choriogonadotropic hormone receptor [K04248]
  TSHR (104059620): thyrotropin receptor [K04249]
  TRHR (104060273): thyrotropin-releasing hormone receptor [K04282]
  104065146: thyrotropin-releasing hormone receptor [K04282]
  GHSR (104060714): growth hormone secretagogue receptor [K04284]
  104068520: prolactin-releasing peptide receptor-like [K04314]
  104062029: melanin-concentrating hormone receptor 1 [K04320]
  PRKACB (104055210): cAMP-dependent protein kinase catalytic subunit beta [K04345; EC 2.7.11.11]
  GNA12 (104059213): guanine nucleotide-binding protein subunit alpha-12 [K04346]
  GNG12 (104066569): guanine nucleotide-binding protein G(I)/G(S)/G(O) subunit gamma-12 [K04347]
  RAPGEF4 (104054567): Rap guanine nucleotide exchange factor 4 [K04351]
  JAK2 (104063031): tyrosine-protein kinase JAK2 isoform X1 [K04447; EC 2.7.10.2]
  SMAD4 (104061405): mothers against decapentaplegic homolog 4 [K04501]
  128850261: mothers against decapentaplegic homolog 4 [K04501]
  RHOA (104066713): transforming protein RhoA [K04513]
  INS (104068903): insulin [K04526]
  INSR (104060956): insulin receptor [K04527; EC 2.7.10.1]
  104055938: guanine nucleotide-binding protein G(o) subunit alpha [K04534]
  GNB1 (104059828): guanine nucleotide-binding protein G(I)/G(S)/G(T) subunit beta-1 [K04536]
  GNB4 (104057849): guanine nucleotide-binding protein subunit beta-4 isoform X1 [K04538]
  GNB5 (104055250): guanine nucleotide-binding protein subunit beta-5 [K04539]
  104066478: guanine nucleotide-binding protein G(I)\/G(S)\/G(O) subunit gamma-3 [K04540]
  128849854: guanine nucleotide-binding protein G(I)\/G(S)\/G(O) subunit gamma-3 [K04540]
  GNG4 (104060348): guanine nucleotide-binding protein G(I)/G(S)/G(O) subunit gamma-4 [K04541]
  GNG5 (104055224): guanine nucleotide-binding protein G(I)/G(S)/G(O) subunit gamma-5 [K04542]
  GNG7 (104065761): guanine nucleotide-binding protein G(I)/G(S)/G(O) subunit gamma-7 [K04543]
  GNG10 (104065718): guanine nucleotide-binding protein G(I)/G(S)/G(O) subunit gamma-10 [K04545]
  GNG11 (104057515): guanine nucleotide-binding protein G(I)/G(S)/G(O) subunit gamma-11 [K04546]
  GNG13 (104060386): guanine nucleotide-binding protein G(I)/G(S)/G(O) subunit gamma-13 [K04547]
  GNGT2 (104068261): guanine nucleotide-binding protein G(I)/G(S)/G(O) subunit gamma-T2 [K04549]
  CALCR (104057500): calcitonin receptor [K04576]
  CRHR1 (104054394): corticotropin releasing hormone receptor 1 [K04578]
  CRHR2 (104056971): corticotropin releasing hormone receptor 2 [K04579]
  GLP1R (104062228): glucagon-like peptide 1 receptor [K04581]
  GCGR (104057607): glucagon receptor [K04583]
  104068181: glucagon receptor [K04583]
  GHRHR (104056967): growth hormone releasing hormone receptor [K04584]
  104054444: parathyroid hormone receptor 1 [K04585]
  PTH1R (104055034): parathyroid hormone receptor 1 [K04585]
  104056966: vasoactive intestinal polypeptide receptor 1 isoform X1 [K04589]
  GNAI3 (104062293): guanine nucleotide-binding protein G(k) subunit alpha [K04630]
  GNAI1 (104066031): guanine nucleotide-binding protein G(i) subunit alpha-1 [K04630]
  GNAI2 (104066710): guanine nucleotide-binding protein G(i) subunit alpha-2 [K04630]
  GNAS (104067485): guanine nucleotide-binding protein G(s) subunit alpha isoform X2 [K04632]
  104058397: guanine nucleotide-binding protein G(q) subunit alpha [K04634]
  128850251: guanine nucleotide-binding protein G(q) subunit alpha-like [K04634]
  GNA11 (104064195): guanine nucleotide-binding protein subunit alpha-11 isoform X1 [K04635]
  104058410: LOW QUALITY PROTEIN: guanine nucleotide-binding protein subunit alpha-14-like [K04636]
  GNA13 (104061899): guanine nucleotide-binding protein subunit alpha-13 [K04639]
  AMH (104060922): muellerian-inhibiting factor [K04665]
  AMHR2 (128849448): anti-mullerian hormone receptor type-2 [K04672; EC 2.7.11.30]
  BMPR1A (104065077): bone morphogenetic protein receptor type-1A [K04673; EC 2.7.11.30]
  ACVR1 (104056184): activin receptor type-1 isoform X1 [K04675; EC 2.7.11.30]
  SMAD1 (104067516): mothers against decapentaplegic homolog 1 [K04676]
  STAT3 (104054404): signal transducer and activator of transcription 3 isoform X1 [K04692]
  LEPR (104066564): leptin receptor isoform X1 [K05062]
  GHR (104062812): growth hormone receptor isoform X1 [K05080]
  PRLR (104063839): prolactin receptor isoform X1 [K05081]
  MPL (104057563): thrombopoietin receptor [K05082]
  IGF1R (104062934): insulin-like growth factor 1 receptor isoform X1 [K05087; EC 2.7.10.1]
  POMC (104061783): proopiomelanocortin [K05228]
  PMCH (104058925): pro-melanin-concentrating hormone [K05229]
  SST (104063447): somatostatin [K05237]
  104064518: arginine vasopressin [K05242]
  104064517: oxytocin-neurophysin 1 [K05243]
  HCRT (104054480): hypocretin (orexin) neuropeptide [K05246]
  FSHB (104063821): follitropin subunit beta [K05250]
  TSHB (104067102): thyrotropin subunit beta [K05251]
  GNRH1 (104068540): gonadotropin-releasing hormone [K05252]
  TRH (104063639): thyrotropin-releasing hormone [K05253]
  CRH (104068098): corticotropin-releasing hormone [K05256]
  UCN3 (104061445): urocortin 2/3 [K05257]
  GIP (104068277): gastric inhibitory polypeptide [K05258]
  GCG (104054523): glucagon [K05259]
  PTH (104061830): parathyroid hormone [K05261]
  VIP (104068727): vasoactive intestinal peptide [K05264]
  MLN (104067118): motilin [K05265]
  MLNR (104066183): motilin receptor [K05266]
  104068841: prolactin-releasing peptide [K05269]
  PRLH (128852575): prolactin-releasing peptide [K05269]
  104064889: growth hormone [K05438]
  PRL (104062135): prolactin [K05439]
  128853733: prolactin [K05439]
  IGF1 (104058924): insulin-like growth factor 1 [K05459]
  THRA (104067896): thyroid hormone receptor alpha [K05547]
  SRC (104057050): proto-oncogene tyrosine-protein kinase Src isoform X1 [K05704; EC 2.7.10.2]
  DRD5 (104058064): D(1B) dopamine receptor [K05840]
  104067950: D(1) dopamine receptor [K05840]
  PLCB4 (104055376): 1-phosphatidylinositol 4,5-bisphosphate phosphodiesterase beta-4 isoform X1 [K05858; EC 3.1.4.11]
  PLCB1 (104055439): 1-phosphatidylinositol 4,5-bisphosphate phosphodiesterase beta-1 [K05858; EC 3.1.4.11]
  PLCB2 (104064431): 1-phosphatidylinositol 4,5-bisphosphate phosphodiesterase beta-2 [K05858; EC 3.1.4.11]
  ITGAV (104064547): integrin alpha-V [K06487]
  ITGB3 (104054370): integrin beta-3 [K06493]
  THPO (104057873): thrombopoietin [K06854]
  IRS4 (104058372): insulin receptor substrate 2 [K07187]
  IRS2 (128851265): insulin receptor substrate 2 [K07187]
  ADIPOQ (104067435): adiponectin [K07296]
  ADIPOR2 (104055903): adiponectin receptor [K07297]
  ADIPOR1 (104058979): adiponectin receptor [K07297]
  STK11 (104065751): serine/threonine-protein kinase STK11 isoform X1 [K07298; EC 2.7.11.1]
  PRKG1 (104065114): cGMP-dependent protein kinase 1 isoform X1 [K07376; EC 2.7.11.12]
  GNB3 (104064366): guanine nucleotide-binding protein G(I)/G(S)/G(T) subunit beta-3 isoform X1 [K07825]
  GNG2 (104057421): guanine nucleotide-binding protein G(I)/G(S)/G(O) subunit gamma-2 [K07826]
  RAPGEF3 (104055138): Rap guanine nucleotide exchange factor 3 [K08014]
  IAPP (104065618): islet amyloid polypeptide [K08039]
  ADCY1 (104065956): LOW QUALITY PROTEIN: adenylate cyclase type 1 [K08041; EC 4.6.1.1]
  ADCY2 (104067554): adenylate cyclase type 2 [K08042; EC 4.6.1.1]
  ADCY3 (104061819): adenylate cyclase type 3 [K08043; EC 4.6.1.1]
  ADCY5 (104067688): adenylate cyclase type 5 [K08045; EC 4.6.1.1]
  ADCY6 (104055011): adenylate cyclase type 6 [K08046; EC 4.6.1.1]
  ADCY7 (104068389): adenylate cyclase type 7 [K08047; EC 4.6.1.1]
  ADCY8 (104058511): adenylate cyclase type 8 isoform X1 [K08048; EC 4.6.1.1]
  ADCY9 (104068131): adenylate cyclase type 9 isoform X1 [K08049; EC 4.6.1.1]
  SLC16A10 (104062742): MFS transporter, MCT family, solute carrier family 16 (monocarboxylic acid transporters), member 10 [K08187]
  SLC16A2 (104058422): MFS transporter, MCT family, solute carrier family 16 (monocarboxylic acid transporters), member 2 [K08231]
  THRB (104067563): thyroid hormone receptor beta isoform X2 [K08362]
  RAMP2 (104054391): receptor activity modifying protein 2 [K08448]
  RAMP3 (104065928): receptor activity modifying protein 3 [K08449]
  CGA (104062693): glycoprotein hormones alpha chain [K08522]
  ESR1 (104062275): LOW QUALITY PROTEIN: estrogen receptor [K08550]
  ESR2 (104062338): estrogen receptor beta isoform X1 [K08551]
  APPL1 (104068279): DCC-interacting protein 13 alpha [K08733]
  104065617: solute carrier organic anion transporter family, member 1C [K08747]
  AGT (104064718): angiotensinogen [K09821]
  104054405: signal transducer and activator of transcription 5B isoform X1 [K11224]
  GUCY2C (104055472): guanylyl cyclase C isoform X1 [K12320; EC 4.6.1.2]
  NPR1 (104056854): atrial natriuretic peptide receptor 1 [K12323; EC 4.6.1.2]
  NPR2 (104056593): atrial natriuretic peptide receptor 2 [K12324; EC 4.6.1.2]
  104059653: atrial natriuretic peptide receptor 1 [K12324; EC 4.6.1.2]
  CALCA (104068877): calcitonin [K12332]
  104060600: natriuretic peptide A [K12334]
  NPPC (104057857): natriuretic peptide C [K12336]
  128850925: natriuretic peptide C [K12336]
  NOS1 (104056123): nitric oxide synthase, brain [K13240; EC 1.14.13.39]
  BMPR1B (104060908): bone morphogenetic protein receptor type-1B isoform X3 [K13578; EC 2.7.11.30]
  104054493: gastrin [K13768]
  IGF2 (104068970): insulin-like growth factor 2 [K13769]
  SLC40A1 (104064561): solute carrier family 40 (iron-regulated transporter), member 1 [K14685]
  HEPH (104054303): hephaestin isoform X1 [K14735; EC 1.16.3.1]
  HEPHL1 (104064088): ferroxidase HEPHL1 isoform X1 [K14735; EC 1.16.3.1]
  IRS1 (104063698): insulin receptor substrate 1 [K16172]
  SMAD5 (104059149): mothers against decapentaplegic homolog 5 [K16790]
  SMAD9 (104066123): mothers against decapentaplegic homolog 9 [K16791]
  DIO2 (104064447): type II iodothyronine deiodinase [K17904; EC 1.21.99.4]
  PTHLH (104066612): parathyroid hormone-related hormone [K22608]
  104062270: guanylate cyclase activator 2 [K25556]

Name of this pathway: Hormone signaling - Cuculus canorus (common cuckoo)
KEGG pathway cuca04081
Class: Environmental Information Processing > Signaling molecules and interaction
